Exchange/demand reaction in Desulfovibrio legallii KHC7
Subsystem of AGORA2 Desulfovibrio legallii KHC7, a genome-scale metabolic model of Desulfovibrio legallii KHC7, version 2.01. It holds 112 reactions and 100 genes.

1. Demand for ATP, Cytosolic (DM_atp_c_)
   ATP + H2O -> ADP + H+ + phosphate  (cytosol)

2. DNA replication (dreplication)
   -> DNA replication  (cytosol)
   Genes: unknown genes and BLS55_RS10215 and BLS55_RS03775 and (BLS55_RS10200 or BLS55_RS01005) and unknown gene and BLS55_RS10210 and BLS55_RS05775 and unknown gene and (BLS55_RS01550 or BLS55_RS10575) and unknown gene and BLS55_RS00545 and BLS55_RS00210 and BLS55_RS09580 and BLS55_RS10840 and unknown genes and (BLS55_RS02835 or BLS55_RS10765) and unknown gene and BLS55_RS10205

3. Protein biosynthesis (pbiosynthesis)
   -> Protein biosynthesis  (cytosol)
   Genes: BLS55_RS07845 and BLS55_RS03820 and BLS55_RS07805 and BLS55_RS07815 and BLS55_RS07850 and BLS55_RS07765 and BLS55_RS07115 and BLS55_RS07830 and unknown gene and BLS55_RS00255 and BLS55_RS07890 and BLS55_RS10245 and BLS55_RS09965 and BLS55_RS07790 and BLS55_RS10235 and BLS55_RS06840 and BLS55_RS07545 and BLS55_RS04540 and BLS55_RS05215 and BLS55_RS06920 and BLS55_RS07750 and BLS55_RS07770 and BLS55_RS05890 and BLS55_RS07875 and BLS55_RS00260 and BLS55_RS06550 and BLS55_RS07550 and BLS55_RS10230 and BLS55_RS03345 and BLS55_RS07760 and BLS55_RS07880 and BLS55_RS08815 and BLS55_RS07775 and BLS55_RS07835 and BLS55_RS08605 and BLS55_RS07840 and BLS55_RS06580 and BLS55_RS01025 and BLS55_RS08795 and BLS55_RS07860 and BLS55_RS07715 and BLS55_RS07870 and BLS55_RS06565 and BLS55_RS06570 and BLS55_RS02695 and BLS55_RS07885 and BLS55_RS06560 and BLS55_RS01055 and BLS55_RS06850 and BLS55_RS07540 and BLS55_RS07800 and BLS55_RS08740 and BLS55_RS06845 and BLS55_RS02820 and BLS55_RS07825 and BLS55_RS07820 and BLS55_RS08750 and BLS55_RS01020 and BLS55_RS11620 and BLS55_RS08305 and BLS55_RS07795 and BLS55_RS00945 and BLS55_RS03135 and BLS55_RS07460 and BLS55_RS04590 and BLS55_RS07810 and BLS55_RS01030 and BLS55_RS05335 and BLS55_RS07855 and BLS55_RS08735 and BLS55_RS08790 and BLS55_RS08310 and BLS55_RS07655 and BLS55_RS09700 and BLS55_RS06315 and BLS55_RS07865 and BLS55_RS09485

4. RNA transcription (rtranscription)
   -> RNA transcription  (cytosol)
   Genes: BLS55_RS06925 and BLS55_RS05360 and BLS55_RS01015 and unknown gene and BLS55_RS02840 and unknown gene and BLS55_RS06345 and unknown gene and BLS55_RS07755 and unknown gene and BLS55_RS07465 and BLS55_RS04995 and BLS55_RS01010

Boundary reactions, cytosol, leaves the system: 4-Hydroxy-benzyl alcohol; KDO(2)-lipid IV(A) with laurate.

Boundary reactions, extracellular space, both ways: meso-2,6-Diaminoheptanedioate; 4-hydroxybenzoate; Acetate; Acetaldehyde; N-acetyl-D-glucosamine; Adenosylcobalamin; L-alanyl-L-aspartate; L-alanyl-L-glutamine; L-alanyl-L-glutamate; L-alanylglycine; L-alanyl-L-histidine; L-alanyl-L-leucine; L-alanyl-L-threonine; D-Arabinose; Arbutin; Arsenobetaine; L-aspartate; calcium(2+); Cob(I)alamin; Cob(II)alamin; Cadmium; L-cysteinylglycine; Citrate; Chloride; Carbon dioxide; Co2+; crotonobetaine; Cu2+; Ethanol; Fe2+; Fe3+; Folate; Formate; D-Fructose; Fumarate; galactitol; D-Glucosamine; gamma-butyrobetaine; D-glucose; L-glutamine; L-glutamate; Glycyl-L-asparagine; Glycyl-L-aspartate; glycine betaine; Glycerol; Gly-Cys; Glycyl-L-glutamine; Glycyl-L-glutamate; Glycylleucine; Glycyl-L-methionine; Glycylphenylalanine; Glycylproline; Glycyl-L-tyrosine; proton; Hydrogen; Water; Hydrogen sulfide; Hg2+; Hypoxanthine; L-isoleucine; potassium; D-lactate; L-lactate; L-leucine; Maltose; D-Mannose; D-Methionine; L-methionine; L-methionyl-L-alanine; L-methionine-R-sulfoxide; L-Methionine Sulfoxide; magnesium; Mn2+; D-Mannitol; Menaquinone 7; Nicotinate; Ammonium; O2; Lead; L-phenylalanine; Protoheme; Phenol; hydrogenphosphate; Diphosphate; L-proline; Riboflavin; Salicin; D-glucitol; L-serine; Siroheme; sulfate; Spermidine; Succinate; Sucrose; Thiamin; L-threonine; Thymidine; Trehalose; L-tryptophan; thiosulfate(2-); L-tyrosine; uracil; L-valine; Zinc.

Boundary reactions, cytosol, both ways: Produced biomass; Peptidoglycan polymer (n-1 subunits).

Genes: BLS55_RS10215, BLS55_RS03775, BLS55_RS10200, BLS55_RS01005, BLS55_RS10210, BLS55_RS05775, BLS55_RS01550, BLS55_RS10575, BLS55_RS00545, BLS55_RS00210, BLS55_RS09580, BLS55_RS10840, BLS55_RS02835, BLS55_RS10765, BLS55_RS10205, BLS55_RS07845, BLS55_RS03820, BLS55_RS07805, BLS55_RS07815, BLS55_RS07850, BLS55_RS07765, BLS55_RS07115, BLS55_RS07830, BLS55_RS00255, BLS55_RS07890, BLS55_RS10245, BLS55_RS09965, BLS55_RS07790, BLS55_RS10235, BLS55_RS06840, BLS55_RS07545, BLS55_RS04540, BLS55_RS05215, BLS55_RS06920, BLS55_RS07750, BLS55_RS07770, BLS55_RS05890, BLS55_RS07875, BLS55_RS00260, BLS55_RS06550, BLS55_RS07550, BLS55_RS10230, BLS55_RS03345, BLS55_RS07760, BLS55_RS07880, BLS55_RS08815, BLS55_RS07775, BLS55_RS07835, BLS55_RS08605, BLS55_RS07840, BLS55_RS06580, BLS55_RS01025, BLS55_RS08795, BLS55_RS07860, BLS55_RS07715, BLS55_RS07870, BLS55_RS06565, BLS55_RS06570, BLS55_RS02695, BLS55_RS07885, BLS55_RS06560, BLS55_RS01055, BLS55_RS06850, BLS55_RS07540, BLS55_RS07800, BLS55_RS08740, BLS55_RS06845, BLS55_RS02820, BLS55_RS07825, BLS55_RS07820, BLS55_RS08750, BLS55_RS01020, BLS55_RS11620, BLS55_RS08305, BLS55_RS07795, BLS55_RS00945, BLS55_RS03135, BLS55_RS07460, BLS55_RS04590, BLS55_RS07810, BLS55_RS01030, BLS55_RS05335, BLS55_RS07855, BLS55_RS08735, BLS55_RS08790, BLS55_RS08310, BLS55_RS07655, BLS55_RS09700, BLS55_RS06315, BLS55_RS07865, BLS55_RS09485, BLS55_RS06925, BLS55_RS05360, BLS55_RS01015, BLS55_RS02840, BLS55_RS06345, BLS55_RS07755, BLS55_RS07465, BLS55_RS04995, BLS55_RS01010